# Folate biosynthesis - Scedosporium apiospermum
KEGG pathway sapo00790
Organism: Scedosporium apiospermum (Eukaryotes > Fungi > Ascomycetes > Sordariomycetes)
The steps and any description are KEGG's general ones. This genome's genes are matched to them by orthology.
Class: Metabolism > Metabolism of cofactors and vitamins

## Tetrahydrofolate biosynthesis, GTP => THF (module M00126, partly present)
(1) GTP => Formamidopyrimidine nucleoside triphosphate. GTP + H2O <=> Formamidopyrimidine nucleoside triphosphate (R00428, EC 3.5.4.16). Catalysed by GTP cyclohydrolase IA: SAPIO_CDS10469.
(2) Formamidopyrimidine nucleoside triphosphate => 2,5-Diaminopyrimidine nucleoside triphosphate. Formamidopyrimidine nucleoside triphosphate + H2O <=> 2,5-Diaminopyrimidine nucleoside triphosphate + Formate (R05046, EC 3.5.4.16). Catalysed by GTP cyclohydrolase IA: SAPIO_CDS10469.
(3) 2,5-Diaminopyrimidine nucleoside triphosphate <=> 2,5-Diamino-6-(5'-triphosphoryl-3',4'-trihydroxy-2'-oxopentyl)-amino-4-oxopyrimidine (R05048, EC 3.5.4.16). Catalysed by GTP cyclohydrolase IA: SAPIO_CDS10469.
(4) 2,5-Diamino-6-(5'-triphosphoryl-3',4'-trihydroxy-2'-oxopentyl)-amino-4-oxopyrimidine => 7,8-Dihydroneopterin 3'-triphosphate. 7,8-Dihydroneopterin 3'-triphosphate + H2O <=> 2,5-Diamino-6-(5'-triphosphoryl-3',4'-trihydroxy-2'-oxopentyl)-amino-4-oxopyrimidine (R04639, EC 3.5.4.16). Catalysed by GTP cyclohydrolase IA: SAPIO_CDS10469.
(5) 7,8-Dihydroneopterin 3'-triphosphate => Dihydroneopterin phosphate. Reaction R04638. No gene is listed for this step.
(6) Dihydroneopterin phosphate => 7,8-Dihydroneopterin. Reaction R04621. No gene is listed for this step.
  Alternative to steps 5-6: 7,8-Dihydroneopterin 3'-triphosphate => 7,8-Dihydroneopterin. 7,8-Dihydroneopterin 3'-triphosphate + 3 H2O <=> 7,8-Dihydroneopterin + 3 Orthophosphate (R04620, EC 3.1.3.1). Catalysed by alkaline phosphatase: SAPIO_CDS2133; alkaline phosphatase D: SAPIO_CDS2200, SAPIO_CDS10391.
(7) 7,8-Dihydroneopterin => 6-(Hydroxymethyl)-7,8-dihydropterin. Reaction R03504. No gene is listed for this step.
(8) 6-(Hydroxymethyl)-7,8-dihydropterin => 6-Hydroxymethyl-7,8-dihydropterin diphosphate. ATP + 6-(Hydroxymethyl)-7,8-dihydropterin <=> AMP + 6-Hydroxymethyl-7,8-dihydropterin diphosphate (R03503, EC 2.7.6.3). Catalysed by 2-amino-4-hydroxy-6-hydroxymethyldihydropteridine diphosphokinase / dihydropteroate synthase: SAPIO_CDS8367.
(9) From the product of step 7: 6-(Hydroxymethyl)-7,8-dihydropterin => Dihydropteroate. 6-(Hydroxymethyl)-7,8-dihydropterin + 4-Aminobenzoate <=> Dihydropteroate + H2O (R03066, EC 2.5.1.15). Catalysed by 2-amino-4-hydroxy-6-hydroxymethyldihydropteridine diphosphokinase / dihydropteroate synthase: SAPIO_CDS8367.
(10) From the product of step 8: 6-Hydroxymethyl-7,8-dihydropterin diphosphate => Dihydropteroate. 6-Hydroxymethyl-7,8-dihydropterin diphosphate + 4-Aminobenzoate <=> Diphosphate + Dihydropteroate (R03067, EC 2.5.1.15). Catalysed by 2-amino-4-hydroxy-6-hydroxymethyldihydropteridine diphosphokinase / dihydropteroate synthase: SAPIO_CDS8367.
(11) Dihydropteroate => Dihydrofolate. ATP + Dihydropteroate + L-Glutamate <=> ADP + Orthophosphate + Dihydrofolate (R02237, EC 6.3.2.12, 6.3.2.17). Catalysed by folylpolyglutamate synthase: SAPIO_CDS1294; dihydrofolate synthase: SAPIO_CDS10795.
(12) Dihydrofolate <=> Tetrahydrofolate. Reaction R00936 or R00939. No gene is listed for this step.

## Further reactions
  GTP => 2,5-Diamino-6-(5-phospho-D-ribosylamino)pyrimidin-4(3H)-one. GTP + 4 H2O <=> Formate + 2,5-Diamino-6-(5-phospho-D-ribosylamino)pyrimidin-4(3H)-one + 2 Orthophosphate (R00425, EC 3.5.4.25). Catalysed by GTP cyclohydrolase II: SAPIO_CDS2568.
  GTP => (8S)-3',8-Cyclo-7,8-dihydroguanosine 5'-triphosphate. GTP + S-Adenosyl-L-methionine + Reduced acceptor <=> (8S)-3',8-Cyclo-7,8-dihydroguanosine 5'-triphosphate + 5'-Deoxyadenosine + L-Methionine + Acceptor (R09394, EC 4.1.99.22). Catalysed by GTP 3',8-cyclase: SAPIO_CDS5375.
  Molybdopterin => Adenylated molybdopterin. ATP + Molybdopterin <=> Diphosphate + Adenylated molybdopterin (R09726, EC 2.7.7.75). Catalysed by gephyrin: SAPIO_CDS7243.
  Adenylated molybdopterin => Molybdoenzyme molybdenum cofactor. Adenylated molybdopterin + Molybdate <=> Molybdoenzyme molybdenum cofactor + AMP + H2O (R09735, EC 2.10.1.1). Catalysed by gephyrin: SAPIO_CDS7243.
  4-(beta-D-Ribofuranosyl)aniline 5'-phosphate + 6-Hydroxymethyl-7,8-dihydropterin diphosphate => N-[(7,8-Dihydropterin-6-yl)methyl]-4-(beta-D-ribofuranosyl)aniline 5'-phosphate. 6-Hydroxymethyl-7,8-dihydropterin diphosphate + 4-(beta-D-Ribofuranosyl)aniline 5'-phosphate <=> N-[(7,8-Dihydropterin-6-yl)methyl]-4-(beta-D-ribofuranosyl)aniline 5'-phosphate + Diphosphate (R10339, EC 2.5.1.105). Catalysed by 7,8-dihydropterin-6-yl-methyl-4-(beta-D-ribofuranosyl)aminobenzene 5'-phosphate synthase: SAPIO_CDS1565.
  Tetrahydrofolate <=> THF-L-glutamate. ATP + Tetrahydrofolate + L-Glutamate <=> ADP + Orthophosphate + THF-L-glutamate (R00942, EC 6.3.2.17). Catalysed by folylpolyglutamate synthase: SAPIO_CDS1294.
  6-Pyruvoyltetrahydropterin => 6-Lactoyl-5,6,7,8-tetrahydropterin. 6-Lactoyl-5,6,7,8-tetrahydropterin + NADP+ <=> 6-Pyruvoyltetrahydropterin + NADPH + H+ (R04285, EC 1.1.1.184). Catalysed by carbonyl reductase 1: SAPIO_CDS1598.
  Sepiapterin => 7,8-Dihydrobiopterin. 7,8-Dihydrobiopterin + NADP+ <=> Sepiapterin + NADPH + H+ (R02975, EC 1.1.1.184). Catalysed by carbonyl reductase 1: SAPIO_CDS1598.
  THF-polyglutamate <=> THF-polyglutamate. ATP + THF-polyglutamate(n) + L-Glutamate <=> ADP + Orthophosphate + THF-polyglutamate(n+1) (R04241, EC 6.3.2.17). Catalysed by folylpolyglutamate synthase: SAPIO_CDS1294.

## Compounds on the reference map, across all species
GTP; Tetrahydrofolate; 5-Phospho-alpha-D-ribose 1-diphosphate; 4-Hydroxybenzoate; Chorismate; Glycolaldehyde; Dihydrobiopterin; Tetrahydrobiopterin; Dihydrofolate; Folate; 4-Aminobenzoate; Sepiapterin; Dihydropteroate; 5,6,7,8-Tetrahydromethanopterin; 6-(Hydroxymethyl)-7,8-dihydropterin; 2,5-Diamino-6-(5-phospho-D-ribosylamino)pyrimidin-4(3H)-one; Pyrimidodiazepine; 7,8-Dihydrobiopterin; THF-polyglutamate; 6-Pyruvoyltetrahydropterin; 6-Lactoyl-5,6,7,8-tetrahydropterin; 6-Hydroxymethyl-7,8-dihydropterin diphosphate; 7,8-Dihydroneopterin; 7,8-Dihydroneopterin 3'-triphosphate; Formamidopyrimidine nucleoside triphosphate; 2,5-Diaminopyrimidine nucleoside triphosphate; Molybdopterin; Dihydroneopterin phosphate; Neopterin; 7,8-Dihydromethanopterin; 2,5-Diamino-6-(5'-triphosphoryl-3',4'-trihydroxy-2'-oxopentyl)-amino-4-oxopyrimidine; Biopterin; THF-L-glutamate; 4-Amino-4-deoxychorismate; 4a-Hydroxytetrahydrobiopterin; 7-Cyano-7-carbaguanine; 7-Aminomethyl-7-carbaguanine; Molybdoenzyme molybdenum cofactor; Precursor Z; Tetrahydrosarcinapterin; Adenylated molybdopterin; Guanylyl molybdenum cofactor; 6-Carboxy-5,6,7,8-tetrahydropterin; 7-Carboxy-7-carbaguanine; L-threo-Tetrahydrobiopterin; 4-(beta-D-Ribofuranosyl)aniline 5'-phosphate; N-[(7,8-Dihydropterin-6-yl)methyl]-4-(beta-D-ribofuranosyl)aniline 5'-phosphate; 7,8-Dihydroneopterin 2'-phosphate; 7,8-Dihydroneopterin 2',3'-cyclic phosphate; 5,6,7,8-Tetrahydromonapterin; 7,8-Dihydromonapterin; 7,8-Dihydroxanthopterin; 7,8-Dihydromonapterin 3'-triphosphate; 4-(beta-D-Ribofuranosyl)phenol 5'-phosphate; (8S)-3',8-Cyclo-7,8-dihydroguanosine 5'-triphosphate; Cytidylyl molybdenum cofactor; Thio-molybdenum cofactor; 6-(1'-Hydroxy-2'-oxopropyl)-tetrahydropterin

## Related pathways
  Purine metabolism; Phenylalanine, tyrosine and tryptophan biosynthesis; One carbon pool by folate; Methane metabolism
